Carbon fixation in photosynthetic organisms in Rhodococcus sp. Leaf225
Subsystem of Rhodococcus_sp__Leaf225_SEED_model (roschlec/phdproject), a genome-scale metabolic model of Rhodococcus sp. Leaf225. It holds 3 reactions and 5 genes.
The model file names no subsystems; reactions are grouped by the subsystem or pathway that their identifiers have in BiGG, VMH, KEGG or MetaCyc, so a group may be only a fragment of its pathway.

1. ATP:D-ribulose-5-phosphate 1-phosphotransferase, EC 2.7.1.19
   ATP + D-Ribulose5-phosphate <-> ADP + H+ + D-Ribulose 1,5-bisphosphate  (cytosol_0)
   Genes: fig|1736300.4.peg.4253

2. Sedoheptulose 1,7-bisphosphate D-glyceraldehyde-3-phosphate-lyase, EC 4.1.2.-, 4.1.2.13
   Sedoheptulose 1,7-bisphosphate <-> Glycerone-phosphate + D-Erythrose4-phosphate  (cytosol_0)
   Genes: fig|1736300.4.peg.4046

3. D Fructose 6 phosphate D glyceraldehyde 3 phosphate glycolaldehyde transferase, EC 2.2.1.1
   D-fructose-6-phosphate + Glyceraldehyde3-phosphate <-> D-Xylulose5-phosphate + D-Erythrose4-phosphate  (cytosol_0)
   Genes: fig|1736300.4.peg.2244 or fig|1736300.4.peg.3502 or fig|1736300.4.peg.3501